Pathway: Lysine biosynthesis - Microbacter sp. GSS18
KEGG pathway mica00300
Organism: Microbacter sp. GSS18 (Prokaryotes > Bacteria > Bacteroidota > Microbacter)
The steps and any description are KEGG's general ones. This genome's genes are matched to them by orthology.
Class: Metabolism > Amino acid metabolism

## Lysine biosynthesis, succinyl-DAP pathway, aspartate => lysine (module M00016, complete in this genome)
Step 1: L-Aspartate => 4-Phospho-L-aspartate. ATP + L-Aspartate <=> ADP + 4-Phospho-L-aspartate (R00480, EC 2.7.2.4). Catalysed by aspartate kinase: P0L94_01255.
Step 2: 4-Phospho-L-aspartate => L-Aspartate 4-semialdehyde. L-Aspartate 4-semialdehyde + Orthophosphate + NADP+ <=> 4-Phospho-L-aspartate + NADPH + H+ (R02291, EC 1.2.1.11). Catalysed by aspartate-semialdehyde dehydrogenase: P0L94_01260.
Step 3: L-Aspartate 4-semialdehyde => (2S,4S)-4-Hydroxy-2,3,4,5-tetrahydrodipicolinate. L-Aspartate 4-semialdehyde + Pyruvate <=> (2S,4S)-4-Hydroxy-2,3,4,5-tetrahydrodipicolinate + H2O (R10147, EC 4.3.3.7). Catalysed by 4-hydroxy-tetrahydrodipicolinate synthase: dapA (P0L94_07050), P0L94_08310.
Step 4: (2S,4S)-4-Hydroxy-2,3,4,5-tetrahydrodipicolinate => 2,3,4,5-Tetrahydrodipicolinate. 2,3,4,5-Tetrahydrodipicolinate + NAD+ + H2O <=> (2S,4S)-4-Hydroxy-2,3,4,5-tetrahydrodipicolinate + NADH + H+ (R04198, EC 1.17.1.8). Catalysed by 4-hydroxy-tetrahydrodipicolinate reductase: dapB (P0L94_07280). Alternatively: 2,3,4,5-Tetrahydrodipicolinate + NADP+ + H2O <=> (2S,4S)-4-Hydroxy-2,3,4,5-tetrahydrodipicolinate + NADPH + H+ (R04199, EC 1.17.1.8). Catalysed by 4-hydroxy-tetrahydrodipicolinate reductase: dapB.
Step 5: 2,3,4,5-Tetrahydrodipicolinate => N-Succinyl-2-L-amino-6-oxoheptanedioate. Succinyl-CoA + 2,3,4,5-Tetrahydrodipicolinate + H2O <=> CoA + N-Succinyl-2-L-amino-6-oxoheptanedioate (R04365, EC 2.3.1.117). Catalysed by 2,3,4,5-tetrahydropyridine-2,6-dicarboxylate N-succinyltransferase: dapD (P0L94_02920).
Step 6: N-Succinyl-2-L-amino-6-oxoheptanedioate <=> N-Succinyl-LL-2,6-diaminoheptanedioate. N-Succinyl-LL-2,6-diaminoheptanedioate + 2-Oxoglutarate <=> N-Succinyl-2-L-amino-6-oxoheptanedioate + L-Glutamate (R04475, EC 2.6.1.17). Catalysed by acetylornithine/N-succinyldiaminopimelate aminotransferase: P0L94_06805; N-succinyldiaminopimelate aminotransferase: P0L94_03135.
Step 7: N-Succinyl-LL-2,6-diaminoheptanedioate => LL-2,6-Diaminoheptanedioate. N-Succinyl-LL-2,6-diaminoheptanedioate + H2O <=> Succinate + LL-2,6-Diaminoheptanedioate (R02734, EC 3.5.1.18). Catalysed by succinyl-diaminopimelate desuccinylase: dapE (P0L94_02925).
Step 8: LL-2,6-Diaminoheptanedioate <=> meso-2,6-Diaminoheptanedioate (R02735, EC 5.1.1.7). Catalysed by diaminopimelate epimerase: dapF (P0L94_06975).
Step 9: meso-2,6-Diaminoheptanedioate => L-Lysine. meso-2,6-Diaminoheptanedioate <=> L-Lysine + CO2 (R00451, EC 4.1.1.20). Catalysed by diaminopimelate decarboxylase: lysA (P0L94_07805).

## Further reactions
* meso-2,6-Diaminoheptanedioate => UDP-N-acetylmuramoyl-L-alanyl-gamma-D-glutamyl-meso-2,6-diaminopimelate. ATP + UDP-N-acetylmuramoyl-L-alanyl-D-glutamate + meso-2,6-Diaminoheptanedioate <=> ADP + Orthophosphate + UDP-N-acetylmuramoyl-L-alanyl-gamma-D-glutamyl-meso-2,6-diaminopimelate (R02788, EC 6.3.2.13). Catalysed by UDP-N-acetylmuramoyl-L-alanyl-D-glutamate--2,6-diaminopimelate ligase: P0L94_07615.
* UDP-N-acetylmuramoyl-L-alanyl-gamma-D-glutamyl-meso-2,6-diaminopimelate => UDP-N-acetylmuramoyl-L-alanyl-D-glutamyl-6-carboxy-L-lysyl-D-alanyl-D-alanine. ATP + UDP-N-acetylmuramoyl-L-alanyl-gamma-D-glutamyl-meso-2,6-diaminopimelate + D-Alanyl-D-alanine <=> ADP + Orthophosphate + UDP-N-acetylmuramoyl-L-alanyl-D-glutamyl-6-carboxy-L-lysyl-D-alanyl-D-alanine (R04617, EC 6.3.2.10). Catalysed by UDP-N-acetylmuramoyl-tripeptide--D-alanyl-D-alanine ligase: P0L94_06205.
* L-Homoserine <=> L-Aspartate 4-semialdehyde. L-Homoserine + NAD+ <=> L-Aspartate 4-semialdehyde + NADH + H+ (R01773, EC 1.1.1.3). Catalysed by homoserine dehydrogenase: P0L94_07800.
* L-Homoserine <=> L-Aspartate 4-semialdehyde. L-Homoserine + NADP+ <=> L-Aspartate 4-semialdehyde + NADPH + H+ (R01775, EC 1.1.1.3). Catalysed by homoserine dehydrogenase: P0L94_07800.

## Modules complete in this genome
* Lysine biosynthesis, succinyl-DAP pathway, aspartate => lysine (M00016)
